L-arabinan degradation in Fusarium langsethiae

Class: Glycan metabolism. Proteins placed by automatic annotation (unreviewed entries).

Other members. Genes: FLAG1_06762 (A0A0M9EUU0), FLAG1_10492 (A0A0N0DBG2), FLAG1_08560 (A0A0N1J2G0)
